AGORA2 Bacteroides fragilis ERR2221298: Thiamine metabolism
Organism: Bacteroides fragilis ERR2221298
8 reactions and 9 genes.

1. 4-amino-5-hydroxymethyl-2-methylpyrimidine synthetase (AHMMPS)
   5-amino-1-(5-phospho-D-ribosyl)imidazole + H2O → 4-Amino-5-hydroxymethyl-2-methylpyrimidine + glycolaldehyde + 0.5 O2 + phosphate  (cytosol)
   Genes: ERR2221298.contigs.RAST.CDS.663

2. hydroxymethylpyrimidine kinase (ATP) (HMPK1), EC 2.7.1.49
   4-Amino-5-hydroxymethyl-2-methylpyrimidine + ATP → 4-Amino-2-methyl-5-phosphomethylpyrimidine + ADP + H+  (cytosol)
   Genes: ERR2221298.contigs.RAST.CDS.4373

3. phosphomethylpyrimidine kinase (PMPK), EC 2.7.4.7
   4-Amino-2-methyl-5-phosphomethylpyrimidine + ATP → 2-Methyl-4-amino-5-hydroxymethylpyrimidine diphosphate + ADP  (cytosol)
   Genes: ERR2221298.contigs.RAST.CDS.4373

4. thiamine-phosphate diphosphorylase (TMPPP), EC 2.5.1.3
   2-Methyl-4-amino-5-hydroxymethylpyrimidine diphosphate + 4-Methyl-5-(2-phosphoethyl)-thiazole + H+ → Diphosphate + Thiamin monophosphate  (cytosol)
   Genes: ERR2221298.contigs.RAST.CDS.661

5. thiamine-phosphate kinase (TMPK), EC 2.7.4.16
   ATP + Thiamin monophosphate → ADP + Thiamine diphosphate  (cytosol)
   Genes: ERR2221298.contigs.RAST.CDS.3012

6. hydroxyethylthiazole kinase (HETZK), EC 2.7.1.50
   4-Methyl-5-(2-hydroxyethyl)-thiazole + ATP → 4-Methyl-5-(2-phosphoethyl)-thiazole + ADP + H+  (cytosol)
   Genes: ERR2221298.contigs.RAST.CDS.2117

7. thiazole phosphate synthesis (THZPSN)
   ATP + L-cysteine + 1-deoxy-D-xylulose 5-phosphate + L-tyrosine → 4-Hydroxy-benzyl alcohol + 4-Methyl-5-(2-phosphoethyl)-thiazole + L-alanine + AMP + CO2 + H2O + H+ + Diphosphate  (cytosol)
   Genes: ERR2221298.contigs.RAST.CDS.662 and ERR2221298.contigs.RAST.CDS.666 and unknown gene and ERR2221298.contigs.RAST.CDS.660 and unknown genes

8. Thiamin Pyrophosphokinase (Ec 2.7.6.2) (TMDPK)
   ATP + Thiamin → AMP + H+ + Thiamine diphosphate  (cytosol)
   Genes: ERR2221298.contigs.RAST.CDS.535